Organism: Devosia insulae DS-56. Proteins placed by automatic annotation (unreviewed entries).

Member: ribonucleoside-diphosphate reductase (EC 1.17.4.1). Genes: VW23_003330 (A0A1E5XJP2)
  a 2'-deoxyribonucleoside 5'-diphosphate + [thioredoxin]-disulfide + H2O = a ribonucleoside 5'-diphosphate + [thioredoxin]-dithiol [RHEA:23252]
Other members. Genes: VW23_024115 (A0A1E5XMK8)

Pathway: DNA replication (genetic information processing) in Devosia insulae DS-56.
